Lipoprotein biosynthesis (N-acyl transfer) in Cupriavidus alkaliphilus

Class: Protein modification. Proteins placed by automatic annotation (unreviewed entries).

Member: apolipoprotein N-acyltransferase (EC 2.3.1.269). Genes: lnt (FHX61_003421, A0A7W4VCX6)
  N-terminal S-1,2-diacyl-sn-glyceryl-L-cysteinyl-[lipoprotein] + a glycerophospholipid = N-acyl-S-1,2-diacyl-sn-glyceryl-L-cysteinyl-[lipoprotein] + a 2-acyl-sn-glycero-3-phospholipid + H(+) [RHEA:48228]
